Organism: Saccharopolyspora dendranthemae. Proteins placed by automatic annotation (unreviewed entries).

Sub-pathway: phosphatidylethanolamine from CDP-diacylglycerol
Step 2 of 2: phosphatidylserine decarboxylase (EC 4.1.1.65). Genes: psd (FHU35_17100, A0A561TZB3)
  a 1,2-diacyl-sn-glycero-3-phospho-L-serine + H(+) = a 1,2-diacyl-sn-glycero-3-phosphoethanolamine + CO2 [RHEA:20828]

Pathway: phosphatidylethanolamine biosynthesis (phospholipid metabolism) in Saccharopolyspora dendranthemae.
